Aminoacyl-tRNA biosynthesis in Cryptosporidium parvum (strain Iowa II)
Subsystem of Path2Models BMID000000141179, a genome-scale metabolic model of Cryptosporidium parvum (strain Iowa II). It holds 21 reactions and 36 genes.
The model assigns no subsystems; reactions are grouped by the KEGG pathway of their KEGG reaction, so a group may be only a fragment of its pathway. Arrows are two-way because the pipeline did not curate directions.

1. L-Cysteine:tRNA(Cys) ligase (AMP-forming) (MNXR55176_i), EC 6.1.1.16
   H(+) + ATP + L-cysteine zwitterion + tRNA(Cys) <=> diphosphate(3-) + AMP + L-cysteinyl-tRNA(Cys)  (intracellular)
   Genes: cgd6_960 or MetaCyc_CGD6_960_MONOMER
   KEGG R03650

2. L-Isoleucine:tRNA(Ile) ligase (AMP-forming) (MNXR48610_i), EC 6.1.1.5
   H(+) + diphosphate(3-) + AMP + L-isoleucyl-tRNA(Ile) <=> L-isoleucine zwitterion + ATP + tRNA(Ile)  (intracellular)
   Genes: cgd3_3840 or MetaCyc_CGD3_3840_MONOMER
   KEGG R03656

3. L-Asparagine:tRNA(Asn) ligase (AMP-forming) (MNXR48605_i), EC 6.1.1.22
   H(+) + diphosphate(3-) + AMP + Asn-tRNA(Asn) <=> L-asparagine zwitterion + ATP + tRNA(Asn)  (intracellular)
   Genes: cgd8_350 or MetaCyc_CGD8_350_MONOMER
   KEGG R03648

4. L-Histidine:tRNA(His) ligase (AMP-forming) (MNXR48609_i), EC 6.1.1.21
   H(+) + diphosphate(3-) + AMP + L-histidyl-tRNA(His) <=> L-histidine zwitterion + ATP + tRNA(His)  (intracellular)
   Genes: cgd8_4010 or MetaCyc_CGD8_4010_MONOMER
   KEGG R03655

5. L-Phenylalanine:tRNA(Ala) ligase (AMP-forming) (MNXR48614_i), EC 6.1.1.20
   H(+) + diphosphate(3-) + AMP + L-phenylalanyl-tRNA(Phe) <=> ATP + tRNA(Phe) + L-phenylalanine  (intracellular)
   Genes: cgd3_3320 or cgd8_3320 or MetaCyc_CGD3_3320_MONOMER or MetaCyc_CGD8_3320_MONOMER
   KEGG R03660

6. L-Arginine:tRNA(Arg) ligase (AMP-forming) (MNXR48603_i), EC 6.1.1.19
   2 H(+) + diphosphate(3-) + AMP + Arg-tRNA(Arg) <=> ATP + L-argininium(1+) + tRNA(Arg)  (intracellular)
   Genes: cgd5_4400
   KEGG R03646

7. L-Glutamine:tRNA(Gln) ligase (AMP-forming) (MNXR35885_i), EC 6.1.1.18
   H(+) + diphosphate(3-) + AMP + Gln-tRNA(Gln) <=> ATP + L-glutamine zwitterion + tRNA(Gln)  (intracellular)
   Genes: cgd1_2130 or MetaCyc_CGD1_2130_MONOMER
   KEGG R03652

8. glycine:tRNA(Gly) ligase (AMP-forming) (MNXR48608_i), EC 6.1.1.14
   H(+) + diphosphate(3-) + AMP + glycyl-tRNA(Gly) <=> glycine + ATP + tRNA(Gly)  (intracellular)
   Genes: cgd8_1030 or MetaCyc_CGD8_1030_MONOMER
   KEGG R03654

9. L-Serine:tRNA(Ser) ligase (AMP-forming) (MNXR48615_i), EC 6.1.1.11
   H(+) + diphosphate(3-) + AMP + L-seryl-tRNA(Ser) <=> ATP + L-serine + tRNA(Ser)  (intracellular)
   Genes: cgd8_4720
   KEGG R03662

10. L-serine:tRNASec ligase (AMP-forming) (MNXR60695_i), EC 6.1.1.11
   H(+) + ATP + L-serine + tRNA(Sec) <=> diphosphate(3-) + AMP + L-seryl-tRNA(Sec)  (intracellular)
   Genes: cgd8_4720
   KEGG R08218

11. L-Methionine:tRNAMet ligase (AMP-forming) (MNXR48613_i), EC 6.1.1.10
   H(+) + diphosphate(3-) + AMP + Met-tRNA(Met) <=> ATP + L-methionine zwitterion + tRNA(Met)  (intracellular)
   Genes: cgd8_3460 or MetaCyc_CGD8_3460_MONOMER
   KEGG R03659

12. L-Valine:tRNAVal ligase (AMP-forming) (MNXR50045_i), EC 6.1.1.9
   H(+) + diphosphate(3-) + AMP + L-valyl-tRNA(Val) <=> L-valine zwitterion + ATP + tRNA(Val)  (intracellular)
   Genes: cgd8_3100 or MetaCyc_CGD8_3100_MONOMER
   KEGG R03665

13. L-Alanine:tRNA(Ala) ligase (AMP-forming) (MNXR39686_i), EC 6.1.1.7
   H(+) + diphosphate(3-) + AMP + Ala-tRNA(Ala) <=> ATP + L-alanine zwitterion + tRNA(Ala)  (intracellular)
   Genes: cgd6_560 or MetaCyc_CGD6_560_MONOMER
   KEGG R03038

14. L-Lysine:tRNALys ligase (AMP-forming) (MNXR55679_i), EC 6.1.1.6
   H(+) + ATP + L-lysinium(1+) + MNXM95609 <=> diphosphate(3-) + AMP + L-lysyl-tRNA(Lys)  (intracellular)
   Genes: cgd4_2370 or MetaCyc_CGD4_2370_MONOMER
   KEGG R03658

15. L-Leucine:tRNA(Leu) ligase (AMP-forming) (MNXR48611_i), EC 6.1.1.4
   H(+) + diphosphate(3-) + AMP + Leu-tRNA(Leu) <=> L-leucine zwitterion + ATP + tRNA(Leu)  (intracellular)
   Genes: cgd5_610
   KEGG R03657

16. L-Threonine:tRNA(Thr) ligase (AMP-forming) (MNXR48616_i), EC 6.1.1.3
   H(+) + diphosphate(3-) + AMP + L-threonyl-tRNA(Thr) <=> L-threonine zwitterion + ATP + tRNA(Thr)  (intracellular)
   Genes: cgd7_1710
   KEGG R03663

17. L-Tryptophan -tRNA(Trp) ligase (AMP-forming) (MNXR48617_i), EC 6.1.1.2
   H(+) + diphosphate(3-) + AMP + L-tryptophyl-tRNA(Trp) <=> ATP + tRNA(Trp) + L-tryptophan zwitterion  (intracellular)
   Genes: cgd7_1490 or MetaCyc_CGD7_1490_MONOMER
   KEGG R03664

18. L-Tyrosine:tRNA(Tyr) ligase (AMP-forming) (MNXR39679_i), EC 6.1.1.1
   H(+) + diphosphate(3-) + AMP + L-tyrosyl-tRNA(Tyr) <=> ATP + L-tyrosine zwitterion + tRNA(Tyr)  (intracellular)
   Genes: cgd6_2970 or MetaCyc_CGD6_2970_MONOMER
   KEGG R02918

19. L-proline:tRNA(Pro) ligase (AMP-forming) (MNXR39691_i), EC 6.1.1.15
   H(+) + diphosphate(3-) + AMP + L-prolyl-tRNA(Pro) <=> L-proline + ATP + tRNA(Pro)  (intracellular)
   Genes: cgd6_4400
   KEGG R03661

20. L-glutamate:tRNA(Glu) ligase (AMP-forming) (MNXR48752_i), EC 6.1.1.17, 6.1.1.24
   ATP + L-glutamate + tRNA(Glu) <=> diphosphate(3-) + AMP + L-glutamyl-tRNA(Glu)  (intracellular)
   Genes: cgd8_790 or MetaCyc_CGD8_790_MONOMER
   KEGG R05578

21. L-Aspartate:tRNA(Asp) ligase (AMP-forming) (MNXR55086_i), EC 6.1.1.12, 6.1.1.23
   ATP + L-aspartate(1-) + tRNA(Asp) <=> diphosphate(3-) + AMP + L-aspartyl-tRNA(Asn)  (intracellular)
   Genes: MetaCyc_CGD7_1540_MONOMER
   KEGG R05577

Genes: cgd3_3840, MetaCyc_CGD3_3840_MONOMER, cgd8_350, MetaCyc_CGD8_350_MONOMER, cgd8_4010, MetaCyc_CGD8_4010_MONOMER, cgd3_3320, cgd8_3320, MetaCyc_CGD3_3320_MONOMER, MetaCyc_CGD8_3320_MONOMER, cgd5_4400, cgd1_2130, MetaCyc_CGD1_2130_MONOMER, cgd6_960, MetaCyc_CGD6_960_MONOMER, cgd8_1030, MetaCyc_CGD8_1030_MONOMER, cgd8_4720, cgd8_3460, MetaCyc_CGD8_3460_MONOMER, cgd8_3100, MetaCyc_CGD8_3100_MONOMER, cgd6_560, MetaCyc_CGD6_560_MONOMER, cgd4_2370, MetaCyc_CGD4_2370_MONOMER, cgd5_610, cgd7_1710, cgd7_1490, MetaCyc_CGD7_1490_MONOMER, cgd6_2970, MetaCyc_CGD6_2970_MONOMER, cgd6_4400, cgd8_790, MetaCyc_CGD8_790_MONOMER, MetaCyc_CGD7_1540_MONOMER